Organism: Candidatus Phytoplasma australiense, genome GCA_000069925.1 (Mycoplasmota); 1 of 12 orthologous groups of one pathway present.

- RibF1, FAD synthase (COG0196; EC 2.7.7.2): PA0451 (CAM11785.1, 304 aa)
  FMN + ATP + H(+) = FAD + diphosphate
Not found in this genome: ribA (COG0807), gch3 (COG2429), ArfB (COG1402), RibD1 (COG0117), RibD2 (COG1985), RibB (COG0108), RibE (COG0054), RibC (COG0307), RibCA (COG1731), RifK (COG1339), RibL (COG0615)

Pathway or system: Riboflavin/FAD biosynthesis.
